Organism: Rattus norvegicus (translated from human by orthology)
Evidence: text mining, prediction, high-throughput screens or automatic expansion of pathway diagrams; not curated as such by hand

Text-mined or predicted regulation:
- Transcription factors without a cited paper, each regulates transcription of [this gene product]: A0A8I5ZMQ8, A6IHU9, Egr1, Esr1, Ets1, Fos, Foxa1, Foxp1, Gata2, Gata3, Hnf4a, Tfap2c, Tp53 [PAZAR, DoRothEA confidence D]; Hhex, Onecut1 [ReMap, DoRothEA confidence D]

Target: Slc38a4
Identifier: Q9EQ25
Protein name: Sodium-coupled neutral amino acid transporter 4